Butanoate metabolism in Lactobacillus casei ERR2221325
Subsystem of AGORA2 Lactobacillus casei ERR2221325, a genome-scale metabolic model of Lactobacillus casei ERR2221325, version 2.01. It holds 3 reactions and 3 genes.
Reactions are grouped by the subsystem they have in other AGORA2 strains.

1. acetolactate decarboxylase (ACLDC), EC 4.1.1.5
   (S)-2-Acetolactate + H+ -> (R)-Acetoin + CO2  (cytoplasm)
   Genes: ERR2221325.contigs.RAST.CDS.1290

2. Butyrate kinase, reversible (BUTKr), EC 2.7.2.7
   ATP + Butyrate <-> ADP + Butanoyl phosphate  (cytoplasm)
   Genes: ERR2221325.contigs.RAST.CDS.2956

3. succinate-semialdehyde dehydrogenase (NAD), reversible (SSALxr), EC 1.2.1.16, 1.2.1.24
   H2O + NAD+ + Succinic semialdehyde <-> 2 H+ + NADH + Succinate  (cytoplasm)
   Genes: ERR2221325.contigs.RAST.CDS.1006